MapMan bin: RNA processing > RNA 3'-end processing > mRNA polyadenylation > Cleavage Stimulatory Factor (CstF) complex > component CstF50
Species: Spirodela polyrhiza
Database: MapMan bin assignment (PLAZA 5.0)
Identifier: 16.3.1.3.3
Parent bin: RNA processing > RNA 3'-end processing > mRNA polyadenylation > Cleavage Stimulatory Factor (CstF) complex

Genes assigned to this bin (1):
- Spipo2G0083400
